Pathway: Arabinogalactan biosynthesis - Mycobacterium - Kytococcus sedentarius
KEGG pathway kse00572
Organism: Kytococcus sedentarius (Prokaryotes > Bacteria > Actinomycetota > Kytococcus)
Projected from a reference pathway through KEGG orthologs, so not all of it need apply to this organism.
Only part of this genome's gene assignments is listed here.
Class: Metabolism > Glycan biosynthesis and metabolism

Reactions
* Decaprenol phosphate + UDP-N-acetyl-D-glucosamine => GlcNAc-pyrophosphoryldecaprenol. UDP-N-acetyl-D-glucosamine + Decaprenol phosphate <=> UMP + GlcNAc-pyrophosphoryldecaprenol (R12075, EC 2.7.8.35). Catalysed by UDP-GlcNAc:undecaprenyl-phosphate/decaprenyl-phosphate GlcNAc-1-phosphate transferase: Ksed_18290.
